Pentose phosphate pathway in Allobosea vaviloviae

Class: Carbohydrate degradation. Proteins placed by automatic annotation (unreviewed entries).

Sub-pathway: D-ribose 5-phosphate from D-ribulose 5-phosphate (non-oxidative stage)
Step 1 of 1: ribose-5-phosphate isomerase (EC 5.3.1.6). Genes: rpiA (AE618_13220, A0A0N1N283), rpiA (BHK69_15555, A0A1D7U2S8)
  aldehydo-D-ribose 5-phosphate = D-ribulose 5-phosphate [RHEA:14657]

Sub-pathway: D-glyceraldehyde 3-phosphate and beta-D-fructose 6-phosphate from D-ribose 5-phosphate and D-xylulose 5-phosphate (non-oxidative stage)
Step 2 of 3: transaldolase (EC 2.2.1.2). Genes: tal (AE618_06005, A0A0N0MCA3), tal (BHK69_10075, A0A1D7U069)
  D-sedoheptulose 7-phosphate + D-glyceraldehyde 3-phosphate = D-erythrose 4-phosphate + beta-D-fructose 6-phosphate [RHEA:17053]

Sub-pathway: D-ribulose 5-phosphate from D-glucose 6-phosphate (oxidative stage)
Step 1 of 3: glucose-6-phosphate dehydrogenase (NADP(+)) (EC 1.1.1.49); glucose-6-phosphate dehydrogenase [NAD(P)(+)] (EC 1.1.1.363). Genes: zwf (AE618_05580, A0A0N1F6L8), zwf (BHK69_10435, A0A1D7U0D0)
  D-glucose 6-phosphate + NADP(+) = 6-phospho-D-glucono-1,5-lactone + NADPH + H(+) [RHEA:15841]

Not placed at a step:
Other members. Genes: BHK69_20685 (A0A1D7U577)
